Organism: Helianthus annuus
Source: MapMan bin assignment (PLAZA 5.0)

Genes assigned to this bin (1):
- HanXRQChr07g0197461

MapMan bin: Protein homeostasis > ubiquitin-proteasome system > N-degron pathways > Pro/N-degron pathway > GID ubiquitination complex > component GID5
Identifier: 19.2.1.3.1.5
Parent bin: Protein homeostasis > ubiquitin-proteasome system > N-degron pathways > Pro/N-degron pathway > GID ubiquitination complex
